A KEGG organism pathway
Organism: Pseudomonas anuradhapurensis (Prokaryotes > Bacteria > other Gammaproteobacteria > Pseudomonas)
Genes are placed on KEGG's reference pathway by orthology. The organism may not use every step.

[Reactions]
- Phosphoenolpyruvate <=> 3-Phosphonopyruvate (R00661, EC 5.4.2.9). Catalysed by phosphoenolpyruvate phosphomutase: aepX (HU763_013985).
- Phosphonoacetaldehyde => Acetaldehyde. Phosphonoacetaldehyde + H2O <=> Acetaldehyde + Orthophosphate (R00747, EC 3.11.1.1). Catalysed by phosphonoacetaldehyde hydrolase: HU763_009075.
- 2-Aminoethylphosphonate => Phosphonoacetaldehyde. 2-Aminoethylphosphonate + Pyruvate <=> Phosphonoacetaldehyde + L-Alanine (R04152, EC 2.6.1.37). Catalysed by 2-aminoethylphosphonate-pyruvate transaminase: HU763_009080.
- (2-Amino-1-hydroxyethyl)phosphonate => Glycine. (2-Amino-1-hydroxyethyl)phosphonate + Oxygen <=> Glycine + Orthophosphate (R10722, EC 1.13.11.78). Catalysed by 2-amino-1-hydroxyethylphosphonate dioxygenase (glycine-forming): HU763_023215.

The pathway described above: Phosphonate and phosphinate metabolism - Pseudomonas anuradhapurensis
KEGG pathway panh00440
Class: Metabolism > Metabolism of other amino acids
